MapMan bin: Protein modification > glycosylation > N-linked glycosylation > oligosaccharyl transferase (OST) complex > component DGL1
Species: Davidia involucrata
Database: MapMan bin assignment (PLAZA 5.0)
Identifier: 18.1.1.5.5
Parent bin: Protein modification > glycosylation > N-linked glycosylation > oligosaccharyl transferase (OST) complex

Genes assigned to this bin (3):
- Dinv23553
- Dinv26800
- Dinv39947
